Thiamine diphosphate biosynthesis in Streptomyces cyaneochromogenes

Class: Cofactor biosynthesis. Proteins placed by automatic annotation (unreviewed entries).

Sub-pathway: 4-amino-2-methyl-5-diphosphomethylpyrimidine from 5-amino-1-(5-phospho-D-ribosyl)imidazole
Step 2 of 3: hydroxymethylpyrimidine kinase (EC 2.7.1.49); phosphooxymethylpyrimidine kinase (EC 2.7.4.7). Genes: thiD (EJ357_32855, A0A3S9MES6)
  4-amino-5-hydroxymethyl-2-methylpyrimidine + ATP = 4-amino-2-methyl-5-(phosphooxymethyl)pyrimidine + ADP + H(+) [RHEA:23096]
  4-amino-2-methyl-5-(phosphooxymethyl)pyrimidine + ATP = 4-amino-2-methyl-5-(diphosphooxymethyl)pyrimidine + ADP [RHEA:19893]

Sub-pathway: thiamine phosphate from 4-amino-2-methyl-5-diphosphomethylpyrimidine and 4-methyl-5-(2-phosphoethyl)-thiazole
Step 1 of 1: thiamine phosphate synthase (EC 2.5.1.3). Genes: thiE (EJ357_12345, A0A3Q9ERY3)
  2-(2-carboxy-4-methylthiazol-5-yl)ethyl phosphate + 4-amino-2-methyl-5-(diphosphooxymethyl)pyrimidine + 2 H(+) = thiamine phosphate + CO2 + diphosphate [RHEA:47848]
  2-[(2R,5Z)-2-carboxy-4-methylthiazol-5(2H)-ylidene]ethyl phosphate + 4-amino-2-methyl-5-(diphosphooxymethyl)pyrimidine + 2 H(+) = thiamine phosphate + CO2 + diphosphate [RHEA:47844]
  4-methyl-5-(2-phosphooxyethyl)-thiazole + 4-amino-2-methyl-5-(diphosphooxymethyl)pyrimidine + H(+) = thiamine phosphate + diphosphate [RHEA:22328]

Sub-pathway: thiamine diphosphate from thiamine phosphate
Step 1 of 1: thiamine-phosphate kinase (EC 2.7.4.16). Genes: thiL (EJ357_32850, A0A3Q9EWJ4)
  thiamine phosphate + ATP = thiamine diphosphate + ADP [RHEA:15913]

Not placed at a step:
Member: glycine oxidase (EC 1.4.3.19). Genes: thiO (EJ357_12365, A0A3Q9EMC9)
  glycine + O2 + H2O = glyoxylate + H2O2 + NH4(+) [RHEA:11532]
Member: phosphomethylpyrimidine synthase (EC 4.1.99.17). Genes: thiC (EJ357_23025, A0A3Q9EU59)
  5-amino-1-(5-phospho-beta-D-ribosyl)imidazole + S-adenosyl-L-methionine = 4-amino-2-methyl-5-(phosphooxymethyl)pyrimidine + CO + 5'-deoxyadenosine + formate + L-methionine + 3 H(+) [RHEA:24840]
Member: thiazole synthase (EC 2.8.1.10). Genes: thiG (EJ357_12375, A0A3Q9ER07)
  [ThiS sulfur-carrier protein]-C-terminal-Gly-aminoethanethioate + 2-iminoacetate + 1-deoxy-D-xylulose 5-phosphate = [ThiS sulfur-carrier protein]-C-terminal Gly-Gly + 2-[(2R,5Z)-2-carboxy-4-methylthiazol-5(2H)-ylidene]ethyl phosphate + 2 H2O + H(+) [RHEA:26297]
